L-threonine degradation via propanoate pathway in Clostridium fermenticellae

Class: Amino-acid degradation. Proteins placed by automatic annotation (unreviewed entries).

Sub-pathway: propanoate from L-threonine
Step 1 of 4: threonine ammonia-lyase (EC 4.3.1.19). Genes: D4Z93_03835 (A0A386H1W6)
  L-threonine = 2-oxobutanoate + NH4(+) [RHEA:22108]
